Carbohydrate metabolism > sucrose metabolism > degradation > sucrose synthase
Durio zibethinus, MapMan bin assignment (PLAZA 5.0)

Identifier: 3.1.4.2
Parent bin: Carbohydrate metabolism > sucrose metabolism > degradation

Genes assigned to this bin (8):
Duzib168G0335 Duzib133G0513 Duzib168G1871 Duzib150G1453 Duzib133G0620 Duzib205G1456 Duzib138G1784 Duzib187G0902
